Inositol phosphate metabolism in Debaryomyces hansenii (strain ATCC 36239 / CBS 767 / JCM 1990 / NBRC 0083 / IGC 2968)
Subsystem of Path2Models BMID000000141580, a genome-scale metabolic model of Debaryomyces hansenii (strain ATCC 36239 / CBS 767 / JCM 1990 / NBRC 0083 / IGC 2968). It holds 19 reactions and 14 genes.
The model assigns no subsystems; reactions are grouped by the KEGG pathway of their KEGG reaction, so a group may be only a fragment of its pathway. Arrows are two-way because the pipeline did not curate directions.

1. D-glyceraldehyde-3-phosphate aldose-ketose-isomerase (MNXR5115_i), EC 5.3.1.1
   glycerone phosphate ⇌ D-glyceraldehyde 3-phosphate  (intracellular)
   Genes: TPI1 [DEHA2F06754g]

2. myo-Inositol:oxygen oxidoreductase (MNXR3107_i), EC 1.13.99.1
   H(+) + H2O + D-glucopyranuronate ⇌ myo-inositol + dioxygen  (intracellular)
   Genes: DEHA2E22418g

3. 1D-myo-Inositol 4-phosphate phosphohydrolase (MNXR3547_i), EC 3.1.3.25
   H2O + 1D-myo-inositol 4-phosphate(2-) ⇌ myo-inositol + phosphate  (intracellular)
   Genes: DEHA2F15928g

4. 1D-myo-Inositol 3-phosphate phosphohydrolase (MNXR3546_i), EC 3.1.3.25
   H2O + 1D-myo-inositol 3-phosphate(2-) ⇌ myo-inositol + phosphate  (intracellular)
   Genes: DEHA2F15928g

5. 1D-myo-Inositol 1-phosphate phosphohydrolase (MNXR3542_i), EC 3.1.3.25
   H2O + 1D-myo-inositol 1-phosphate(2-) ⇌ myo-inositol + phosphate  (intracellular)
   Genes: DEHA2F15928g

6. myo-Inositol:NAD+ 2-oxidoreductase (MNXR3109_i), EC 1.1.1.18
   H(+) + NADH(2-) + 2,4,6/3,5-pentahydroxycyclohexanone ⇌ myo-inositol + NAD(+)  (intracellular)
   Genes: DEHA2F22044g

7. CDP-diacylglycerol:myo-inositol 3-phosphatidyltransferase (MNXR8432_i), EC 2.7.8.11
   H(+) + CMP + a 1-phosphatidyl-1D-myo-inositol ⇌ myo-inositol + a CDP-diacylglycerol  (intracellular)
   Genes: DEHA2C08646g

8. 3-Oxopropanoate:NAD+ oxidoreductase (decarboxylating, CoA-acetylating) (MNXR3607_i), EC 1.2.1.-, 1.2.1.18, 1.2.1.27
   CoA + 3-oxopropanoate + NAD(+) ⇌ NADH(2-) + CO(2) + acetyl-CoA(4-)  (intracellular)
   Genes: ALD6 [DEHA2C06886g]

9. 3-Oxopropanoate:NADP+ oxidoreductase (decarboxylating, CoA-acetylating) (MNXR5704_i), EC 1.2.1.-, 1.2.1.18
   CO(2) + acetyl-CoA(4-) + NADPH ⇌ CoA + 3-oxopropanoate + NADP(+)  (intracellular)
   Genes: ALD6 [DEHA2C06886g]

10. D-chiro-inositol:NAD+ oxidoreductase (MNXR36685_i), EC 1.1.1.18, 1.1.1.n6
   H(+) + NADH(2-) + 2D-2,3,5/4,6-pentahydroxycyclohexanone ⇌ 1D-chiro-inositol + NAD(+)  (intracellular)
   Genes: DEHA2F22044g

11. 1D-myo-inositol-3-phosphate lyase (isomerizing) (MNXR60386_i), EC 5.5.1.4
   beta-D-glucose 6-phosphate(2-) ⇌ 1D-myo-inositol 3-phosphate(2-)  (intracellular)
   Genes: INO1 [DEHA2G05962g]

12. ATP:1-phosphatidyl-1D-myo-inositol-4-phosphate 5-phosphotransferase (MNXR16287_i), EC 2.7.1.154, 2.7.1.68
   H(+) + 1-phosphatidyl-1D-myo-inositol 3,4-bisphosphate + ADP ⇌ 1-phosphatidyl-1D-myo-inositol 4-phosphate + ATP  (intracellular)
   Genes: MSS4 [DEHA2F18062g]

13. ATP:1-Phosphatidyl-1D-myo-inositol 4-phosphotransferase (MNXR8275_i), EC 2.7.1.67
   H(+) + 1-phosphatidyl-1D-myo-inositol 4-phosphate + ADP ⇌ ATP + a 1-phosphatidyl-1D-myo-inositol  (intracellular)
   Genes: STT4 [DEHA2E03982g] or PIKA [DEHA2E11220g]

14. ATP:1-phosphatidyl-1D-myo-inositol 3-phosphotransferase (MNXR57086_i), EC 2.7.1.137
   H(+) + 1-phosphatidyl-1D-myo-inositol 5-phosphate(3-) + ADP ⇌ ATP + a 1-phosphatidyl-1D-myo-inositol  (intracellular)
   Genes: VPS34 [DEHA2G13288g]

15. 1-Phosphatidyl-D-myo-inositol inositolphosphohydrolase (MNXR15313_i), EC 3.1.4.3, 4.6.1.13
   H2O + a 1-phosphatidyl-1D-myo-inositol ⇌ 1,2-diacyl-sn-glycerol + 1D-myo-inositol 1-phosphate(2-)  (intracellular)
   Genes: PLC2 [DEHA2G04180g]

16. 1-Phosphatidyl-1D-myo-inositol-4,5-bisphosphate inositoltrisphosphohydrolase (MNXR54751_i), EC 3.1.4.11
   H2O + 1-phosphatidyl-1D-myo-inositol 3,4-bisphosphate ⇌ H(+) + 1D-myo-inositol 1,4,5-trisphosphate + 1,2-diacyl-sn-glycerol  (intracellular)
   Genes: PLC1 [DEHA2A04510g]

17. 1-Phosphatidyl-1D-myo-inositol 3-phosphate 3-phosphohydrolase (MNXR37346_i), EC 3.1.3.-, 3.1.3.64
   H2O + 1-phosphatidyl-1D-myo-inositol 5-phosphate(3-) ⇌ a 1-phosphatidyl-1D-myo-inositol + phosphate  (intracellular)
   Genes: VPS34 [DEHA2G13288g]

18. Phosphatidyl-myo-inositol-4,5-bisphosphate 4-phosphohydrolase (MNXR16956_i), EC 3.1.3.36, 3.1.3.64
   H2O + 1-phosphatidyl-1D-myo-inositol 3,4-bisphosphate ⇌ 1-phosphatidyl-1D-myo-inositol 4-phosphate + phosphate  (intracellular)
   Genes: MSS4 [DEHA2F18062g]

19. ATP:1-phosphatidyl-1D-myo-inositol-3-phosphate 5-phosphotransferase (MNXR56703_i), EC 2.7.1.150
   H(+) + ADP + 1-phosphatidyl-1D-myo-inositol 3,5-bisphosphate ⇌ ATP + 1-phosphatidyl-1D-myo-inositol 5-phosphate(3-)  (intracellular)
   Genes: FAB1 [DEHA2G08910g]